Organism: Geofilum rubicundum JCM 15548. Proteins placed by automatic annotation (unreviewed entries).

Sub-pathway: phosphatidylethanolamine from CDP-diacylglycerol
Step 2 of 2: phosphatidylserine decarboxylase (EC 4.1.1.65). Genes: psd (JCM15548_11186, A0A0E9LV88)
  a 1,2-diacyl-sn-glycero-3-phospho-L-serine + H(+) = a 1,2-diacyl-sn-glycero-3-phosphoethanolamine + CO2 [RHEA:20828]

Pathway: phosphatidylethanolamine biosynthesis (phospholipid metabolism) in Geofilum rubicundum JCM 15548.
